A KEGG organism pathway
Organism: Vreelandella titanicae (Prokaryotes > Bacteria > other Gammaproteobacteria > Vreelandella)
Derived from the reference map by orthology, which does not show that the pathway is active here.
Only part of this genome's gene assignments is listed here.

Genes:
- cysE (HZS52_00760): serine O-acetyltransferase [K00640; EC 2.3.1.30]

The pathway described above: Exopolysaccharide biosynthesis - Vreelandella titanicae
KEGG pathway htt00543
Class: Metabolism > Glycan biosynthesis and metabolism
